Pathway: Autophagy - other - Coccidioides immitis
KEGG pathway cim04136
Organism: Coccidioides immitis (Eukaryotes > Fungi > Ascomycetes > Eurotiomycetes)
Derived from the reference map by orthology, which does not show that the pathway is active here.
Class: Cellular Processes > Transport and catabolism

Interactions and regulation (reference wiring, genes placed by orthology)
- CIMG_01822 [RAPTOR] binds CIMG_04365 [MTOR].
- CIMG_04365 [MTOR] binds CIMG_07111 [MLST8].
- The complex of CIMG_01822 [RAPTOR] + CIMG_04365 [MTOR] + CIMG_07111 [MLST8] inhibits the complex of CIMG_08220 [ULK2] + CIMG_01222 [ATG13] + CIMG_03662 [ATG11] + CIMG_05983 [ATG101] by phosphorylation.
- The complex of CIMG_01822 [RAPTOR] + CIMG_04365 [MTOR] + CIMG_07111 [MLST8] activates CIMG_09181 [IGBP1].
- CIMG_09181 [IGBP1] activates CIMG_09663 [PPP2C].
- CIMG_09663 [PPP2C] inhibits the complex of CIMG_08220 [ULK2] + CIMG_01222 [ATG13] + CIMG_03662 [ATG11] + CIMG_05983 [ATG101] by dephosphorylation.
- CIMG_08220 [ULK2] activates CIMG_01222 [ATG13].
- CIMG_01222 [ATG13] binds CIMG_05983 [ATG101] and CIMG_03662 [ATG11].
- CIMG_03662 [ATG11] binds CIMG_05983 [ATG101].
- CIMG_06770 [PIK3C3] activates 1-Phosphatidyl-D-myo-inositol by phosphorylation.
- CIMG_10173 [ATG10L] activates CIMG_01191 [ATG12].
- CIMG_07946 [ATG5] binds CIMG_01191 [ATG12].
- The complex of CIMG_01191 [ATG12] + CIMG_07946 [ATG5] indirectly activates CIMG_02508 [GABARAP].
- The complex of CIMG_01191 [ATG12] + CIMG_07946 [ATG5] activates CIMG05964.
- CIMG05964 activates CIMG_02508 [GABARAP].
- CIMG_02134 [ATG4] activates CIMG_02508 [GABARAP].
- CIMG_02134 [ATG4] inhibits the complex of CIMG_02508 [GABARAP] + Phosphatidylethanolamine.
- CIMG_07224 [ATG7] activates CIMG_01191 [ATG12] and CIMG_02508 [GABARAP].

Genes
- CIMG_01822: TORC1 growth control complex subunit Kog1 [K07204]
- CIMG_04365: phosphatidylinositol 3-kinase tor2 [K07203; EC 2.7.11.1]
- CIMG_07111: WD repeat protein pop3 [K08266]
- CIMG_08220: ULK/ULK protein kinase [K08269; EC 2.7.11.1]
- CIMG_01222: autophagy protein Atg13 [K08331]
- CIMG_05983: hypothetical protein [K19730]
- CIMG_03662: Taz1-interacting factor 1 [K08330]
- CIMG_09181: TOR signaling pathway regulator [K17606]
- CIMG_09663: serine/threonine-protein phosphatase PP2A catalytic subunit [K04382; EC 3.1.3.16]
- CIMG_01760: autophagy protein Apg9 [K17907]
- CIMG_01661: autophagy regulatory protein Atg2 [K17906]
- CIMG_09170: protein-vacuolar targeting protein Atg18 [K17908]
- CIMG02114 (CIMG_10876): autophagy protein Apg6 [K08334]
- CIMG_06770: phosphoinositide 3-kinase [K00914; EC 2.7.1.137]
- CIMG_00240: VPS15 protein kinase [K08333; EC 2.7.11.1]
- CIMG_01191: ubiquitin-like protein ATG12 [K08336]
- CIMG_07946: autophagy protein 5 [K08339]
- CIMG_07224: E1-like protein-activating enzyme Gsa7p/Apg7p [K08337]
- CIMG_10173: hypothetical protein [K17888]
- CIMG05964 (CIMG_11645): autophagocytosis protein Aut1 [K08343]
- CIMG_02508: GABA(A) receptor-associated protein [K08341]
- CIMG_02134: cysteine protease atg4 [K08342; EC 3.4.22.-]
